Solyc06g005680.2 targets
Solanum lycopersicum, PlantRegMap

Method: promoter scan with the factor's binding motif, no further support

Genes with the motif in their promoter (225):
ABCG37, APS1, cat1, FKBP65, HYD2, LecRK, MKS1b, PIP1-5, Solyc00g005150.1, Solyc00g006600.1, Solyc00g006820.2, Solyc00g041210.1, Solyc00g044750.1, Solyc00g113750.1, Solyc00g130190.1, Solyc00g135050.1, Solyc00g135060.1, Solyc00g174330.2, Solyc01g005930.2, Solyc01g006140.2, Solyc01g006470.1, Solyc01g011490.1, Solyc01g015150.1, Solyc01g016630.1, Solyc01g017950.1,
Solyc01g028830.2, Solyc01g044540.1, Solyc01g050040.2, Solyc01g056740.1, Solyc01g057270.2, Solyc01g057880.1, Solyc01g058240.1, Solyc01g060120.1, Solyc01g066520.2, Solyc01g067080.2, Solyc01g067610.2, Solyc01g068180.2, Solyc01g073730.2, Solyc01g081490.2, Solyc01g087040.2, Solyc01g094540.2, Solyc01g095540.2, Solyc01g098550.2, Solyc01g100690.2, Solyc01g102570.2, Solyc01g102600.2, Solyc01g104180.2, Solyc01g108530.2, Solyc01g109690.1, Solyc02g014480.1,
Solyc02g032940.2, Solyc02g038770.1, Solyc02g050150.1, Solyc02g061920.1, Solyc02g062240.2, Solyc02g065270.1, Solyc02g068000.2, Solyc02g070500.1, Solyc02g072140.1, Solyc02g078950.2, Solyc02g080190.2, Solyc02g081640.2, Solyc02g082130.1, Solyc02g083870.2, Solyc02g084640.2, Solyc02g084710.2, Solyc02g085680.1, Solyc02g088600.2, Solyc02g091070.2, Solyc02g094660.1, Solyc03g006080.2, Solyc03g006430.2, Solyc03g046480.1, Solyc03g061590.2, Solyc03g062700.2,
Solyc03g062730.2, Solyc03g071640.1, Solyc03g093580.1, Solyc03g096940.2, Solyc03g097350.2, Solyc03g097410.1, Solyc03g115160.2, Solyc03g117410.2, Solyc03g118350.2, Solyc03g119720.2, Solyc03g120460.2, Solyc04g009740.2, Solyc04g011340.2, Solyc04g016290.2, Solyc04g016530.2, Solyc04g024350.1, Solyc04g047740.1, Solyc04g049680.2, Solyc04g051460.2, Solyc04g064960.1, Solyc04g074960.2, Solyc04g077290.1, Solyc04g080340.2, Solyc04g082740.2, Solyc05g005580.2,
Solyc05g006580.2, Solyc05g006890.1, Solyc05g009620.2, Solyc05g010150.2, Solyc05g010200.1, Solyc05g014070.1, Solyc05g014420.1, Solyc05g014430.1, Solyc05g014440.1, Solyc05g014460.1, Solyc05g016340.1, Solyc05g026200.1, Solyc05g041120.1, Solyc05g047630.1, Solyc05g053390.2, Solyc05g053590.2, Solyc05g054710.2, Solyc05g055050.1, Solyc06g005790.2, Solyc06g016740.1, Solyc06g033800.1, Solyc06g036530.1, Solyc06g048710.1, Solyc06g050140.1, Solyc06g051540.2,
Solyc06g052090.1, Solyc06g052100.1, Solyc06g052110.1, Solyc06g052120.2, Solyc06g052130.1, Solyc06g052140.1, Solyc06g060950.1, Solyc06g072130.2, Solyc06g075050.1, Solyc06g075340.2, Solyc06g076060.1, Solyc07g005200.2, Solyc07g005770.2, Solyc07g006660.1, Solyc07g018040.1, Solyc07g032490.2, Solyc07g052940.2, Solyc07g061980.1, Solyc07g063870.2, Solyc07g065020.2, Solyc07g066450.2, Solyc08g005690.1, Solyc08g007360.2, Solyc08g014290.1, Solyc08g068360.1,
Solyc08g068400.2, Solyc08g068430.2, Solyc08g068890.1, Solyc08g075620.1, Solyc09g010500.2, Solyc09g011650.2, Solyc09g015750.1, Solyc09g017980.1, Solyc09g017990.1, Solyc09g030360.1, Solyc09g031900.2, Solyc09g055390.1, Solyc09g063000.1, Solyc09g064300.1, Solyc09g072860.1, Solyc09g089650.1, Solyc09g091770.1, Solyc09g092070.2, Solyc09g092680.2, Solyc10g018000.1, Solyc10g018550.1, Solyc10g036820.1, Solyc10g050640.1, Solyc10g054430.1, Solyc10g055750.1,
Solyc10g074900.1, Solyc10g076490.1, Solyc10g078200.1, Solyc10g079340.1, Solyc10g081000.1, Solyc10g084900.1, Solyc10g085830.1, Solyc10g086320.1, Solyc11g012340.1, Solyc11g012350.1, Solyc11g012690.1, Solyc11g018710.1, Solyc11g020180.1, Solyc11g020250.1, Solyc11g020690.1, Solyc11g022500.1, Solyc11g028140.1, Solyc11g042510.1, Solyc11g056610.1, Solyc11g062150.1, Solyc11g065830.1, Solyc11g066890.1, Solyc11g068840.1, Solyc11g069390.1, Solyc11g072860.1,
Solyc12g007280.1, Solyc12g008730.1, Solyc12g009090.1, Solyc12g011290.1, Solyc12g011420.1, Solyc12g013530.1, Solyc12g021300.1, Solyc12g035380.1, Solyc12g040620.1, Solyc12g040770.1, Solyc12g042630.1, Solyc12g042720.1, Solyc12g055890.1, Solyc12g056360.1, Solyc12g056410.1, Solyc12g056870.1, Solyc12g057000.1, Solyc12g062210.1, Solyc12g076330.1, Solyc12g077510.1, Solyc12g088540.1, Solyc12g088550.1, Solyc12g088580.1, Solyc12g096270.1, XTH5
